Pathway: Tryptophan metabolism - Gordonia mangrovi
KEGG pathway gmg00380
Organism: Gordonia mangrovi (Prokaryotes > Bacteria > Actinomycetota > Gordonia)
Derived from the reference map by orthology, which does not show that the pathway is active here.
Class: Metabolism > Amino acid metabolism

Reactions:
3-Hydroxyanthranilate => Cinnavalininate. 2 3-Hydroxyanthranilate + 4 Oxygen <=> Cinnavalininate + 2 Superoxide + 2 Hydrogen peroxide + 2 H+ (R02670, EC 1.11.1.21, 1.11.1.6). Catalysed by catalase: NWF22_22570; catalase-peroxidase: katG (NWF22_07920), katG (NWF22_23180).
Indole-3-acetaldehyde => Indole-3-acetate. Indole-3-acetaldehyde + NAD+ + H2O <=> Indole-3-acetate + NADH + H+ (R02678, EC 1.2.1.3). Catalysed by aldehyde dehydrogenase (NAD+): NWF22_03815, NWF22_06200, NWF22_08915, NWF22_09090, NWF22_14520, NWF22_15035, NWF22_15495, NWF22_16660, NWF22_18325, NWF22_22750.
(Indol-3-yl)acetamide => Indole-3-acetate. (Indol-3-yl)acetamide + H2O <=> Indole-3-acetate + Ammonia (R03096, EC 3.5.1.4). Catalysed by amidase: NWF22_12360, NWF22_13735.
3-Hydroxykynurenamine => 4,8-Dihydroxyquinoline. 3-Hydroxykynurenamine + Oxygen <=> 4,8-Dihydroxyquinoline + Ammonia + Hydrogen peroxide (R04907, EC 1.4.3.4). Catalysed by monoamine oxidase: NWF22_20105.
2-Oxoadipate => Glutaryl-CoA. 2-Oxoadipate + CoA + NAD+ <=> Glutaryl-CoA + CO2 + NADH + H+ (R01933, EC 1.2.1.-). Catalysed by dihydrolipoyl dehydrogenase: lpdA (NWF22_13900).
Glutaryl-CoA => Crotonoyl-CoA. Glutaryl-CoA + Electron-transferring flavoprotein <=> Crotonoyl-CoA + Reduced electron-transferring flavoprotein + CO2 (R02488, EC 1.3.8.6). Catalysed by glutaryl-CoA dehydrogenase: NWF22_06155.
Crotonoyl-CoA => (S)-3-Hydroxybutanoyl-CoA. (S)-3-Hydroxybutanoyl-CoA <=> Crotonoyl-CoA + H2O (R03026, EC 4.2.1.17). Catalysed by enoyl-CoA hydratase: NWF22_01360, NWF22_15270; 3-hydroxyacyl-CoA dehydrogenase / enoyl-CoA hydratase / 3-hydroxybutyryl-CoA epimerase: NWF22_12740.
(S)-3-Hydroxybutanoyl-CoA => Acetoacetyl-CoA. (S)-3-Hydroxybutanoyl-CoA + NAD+ <=> Acetoacetyl-CoA + NADH + H+ (R01975, EC 1.1.1.35). Catalysed by 3-hydroxyacyl-CoA dehydrogenase / enoyl-CoA hydratase / 3-hydroxybutyryl-CoA epimerase: NWF22_12740.
Acetoacetyl-CoA => Acetyl-CoA. 2 Acetyl-CoA <=> CoA + Acetoacetyl-CoA (R00238, EC 2.3.1.9). Catalysed by acetyl-CoA C-acetyltransferase: NWF22_01705, NWF22_06355, NWF22_12735, NWF22_13110, NWF22_14700, NWF22_16125, NWF22_16515, NWF22_17185, NWF22_18450, NWF22_19805.
5-Hydroxykynurenamine => 4,6-Dihydroxyquinoline. 5-Hydroxykynurenamine + H2O + Oxygen <=> 4,6-Dihydroxyquinoline + Ammonia + Hydrogen peroxide + H2O (R04908, EC 1.4.3.4). Catalysed by monoamine oxidase: NWF22_20105.
Serotonin => 5-Hydroxyindoleacetaldehyde. Serotonin + H2O + Oxygen <=> 5-Hydroxyindoleacetaldehyde + Ammonia + Hydrogen peroxide (R02908, EC 1.4.3.4). Catalysed by monoamine oxidase: NWF22_20105.
5-Hydroxyindoleacetaldehyde => 5-Hydroxyindoleacetate. 5-Hydroxyindoleacetaldehyde + NAD+ + H2O <=> 5-Hydroxyindoleacetate + H+ + NADH (R04903, EC 1.2.1.3). Catalysed by aldehyde dehydrogenase (NAD+): NWF22_03815, NWF22_06200, NWF22_08915, NWF22_09090, NWF22_14520, NWF22_15035, NWF22_15495, NWF22_16660, NWF22_18325, NWF22_22750.
Tryptamine => Indole-3-acetaldehyde. Tryptamine + H2O + Oxygen <=> Indole-3-acetaldehyde + Ammonia + Hydrogen peroxide (R02173, EC 1.4.3.4). Catalysed by monoamine oxidase: NWF22_20105.
